Organism: Microvirga lotononidis. Proteins placed by automatic annotation (unreviewed entries).

Sub-pathway: heme A from heme O
Step 1 of 1: heme a synthase (EC 1.17.99.9). Genes: ctaA (MicloDRAFT_00054780, I4YLB7)
  Fe(II)-heme o + 2 A + H2O = Fe(II)-heme a + 2 AH2 [RHEA:63388]

Pathway: heme A biosynthesis (porphyrin-containing compound metabolism) in Microvirga lotononidis.
